Pyridoxine 5'-phosphate biosynthesis in Nocardioides oleivorans

Class: Cofactor biosynthesis. Proteins placed by automatic annotation (unreviewed entries).

Sub-pathway: pyridoxine 5'-phosphate from D-erythrose 4-phosphate
Step 3 of 5: phosphoserine transaminase (EC 2.6.1.52). Genes: serC (EUA93_10100, A0A4Q2S3H1)
  O-phospho-L-serine + 2-oxoglutarate = 3-phosphooxypyruvate + L-glutamate [RHEA:14329]
  4-(phosphooxy)-L-threonine + 2-oxoglutarate = (R)-3-hydroxy-2-oxo-4-phosphooxybutanoate + L-glutamate [RHEA:16573]
